Terpenoid backbone biosynthesis - Caldicellulosiruptor kronotskyensis
KEGG pathway ckn00900
Organism: Caldicellulosiruptor kronotskyensis (Prokaryotes > Bacteria > other Bacillota > Caldicellulosiruptor)
Projected from a reference pathway through KEGG orthologs, so not all of it need apply to this organism.
Class: Metabolism > Metabolism of terpenoids and polyketides

Terpenoids, also known as isoprenoids, are a large class of natural products consisting of isoprene (C5) units. There are two biosynthetic pathways, the mevalonate pathway and the non-mevalonate pathway or the MEP/DOXP pathway, for the terpenoid building blocks: isopentenyl diphosphate (IPP) and dimethylallyl diphosphate (DMAPP). The action of prenyltransferases then generates higher-order building blocks: geranyl diphosphate (GPP), farsenyl diphosphate (FPP), and geranylgeranyl diphosphate (GGPP), which are the precursors of monoterpenoids (C10), sesquiterpenoids (C15), and diterpenoids (C20), respectively. Condensation of these building blocks gives rise to the precursors of sterols (C30) and carotenoids (C40). The MEP/DOXP pathway is absent in higher animals and fungi, but in green plants the MEP/DOXP and mevalonate pathways co-exist in separate cellular compartments. The MEP/DOXP pathway, operating in the plastids, is responsible for the formation of essential oil monoterpenes and linalyl acetate, some sesquiterpenes, diterpenes, and carotenoids and phytol. The mevalonate pathway, operating in the cytosol, gives rise to triterpenes, sterols, and most sesquiterpenes.

## C5 isoprenoid biosynthesis, non-mevalonate pathway (module M00096, partly present)
1. D-Glyceraldehyde 3-phosphate + Pyruvate <=> 1-Deoxy-D-xylulose 5-phosphate. Pyruvate + D-Glyceraldehyde 3-phosphate <=> 1-Deoxy-D-xylulose 5-phosphate + CO2 (R05636, EC 2.2.1.7). Catalysed by 1-deoxy-D-xylulose-5-phosphate synthase: Calkro_1413.
2. 1-Deoxy-D-xylulose 5-phosphate => 2-C-Methyl-D-erythritol 4-phosphate. 2-C-Methyl-D-erythritol 4-phosphate + NADP+ <=> 1-Deoxy-D-xylulose 5-phosphate + NADPH + H+ (R05688, EC 1.1.1.267). Catalysed by 1-deoxy-D-xylulose-5-phosphate reductoisomerase: Calkro_0903.
3. 2-C-Methyl-D-erythritol 4-phosphate => 4-(Cytidine 5'-diphospho)-2-C-methyl-D-erythritol. 2-C-Methyl-D-erythritol 4-phosphate + CTP <=> 4-(Cytidine 5'-diphospho)-2-C-methyl-D-erythritol + Diphosphate (R05633, EC 2.7.7.60). Catalysed by 2-C-methyl-D-erythritol 4-phosphate cytidylyltransferase: Calkro_1192.
4. 4-(Cytidine 5'-diphospho)-2-C-methyl-D-erythritol => 2-Phospho-4-(cytidine 5'-diphospho)-2-C-methyl-D-erythritol. 4-(Cytidine 5'-diphospho)-2-C-methyl-D-erythritol + ATP <=> 2-Phospho-4-(cytidine 5'-diphospho)-2-C-methyl-D-erythritol + ADP (R05634, EC 2.7.1.148). Catalysed by 4-diphosphocytidyl-2-C-methyl-D-erythritol kinase: Calkro_1176.
5. 2-Phospho-4-(cytidine 5'-diphospho)-2-C-methyl-D-erythritol => 2-C-Methyl-D-erythritol 2,4-cyclodiphosphate. 2-Phospho-4-(cytidine 5'-diphospho)-2-C-methyl-D-erythritol <=> 2-C-Methyl-D-erythritol 2,4-cyclodiphosphate + CMP (R05637, EC 4.6.1.12). Catalysed by 2-C-methyl-D-erythritol 2,4-cyclodiphosphate synthase: Calkro_1559.
6. 2-C-Methyl-D-erythritol 2,4-cyclodiphosphate => 1-Hydroxy-2-methyl-2-butenyl 4-diphosphate. 2-C-Methyl-D-erythritol 2,4-cyclodiphosphate + 2 Reduced ferredoxin <=> 1-Hydroxy-2-methyl-2-butenyl 4-diphosphate + H2O + 2 Oxidized ferredoxin (R08689, EC 1.17.7.1). Catalysed by (E)-4-hydroxy-3-methylbut-2-enyl-diphosphate synthase: Calkro_0905. Alternatively: 1-Hydroxy-2-methyl-2-butenyl 4-diphosphate + H2O + Oxidized flavodoxin <=> 2-C-Methyl-D-erythritol 2,4-cyclodiphosphate + Reduced flavodoxin (R10859, EC 1.17.7.3). Catalysed by (E)-4-hydroxy-3-methylbut-2-enyl-diphosphate synthase: Calkro_0905.
7. 1-Hydroxy-2-methyl-2-butenyl 4-diphosphate => Isopentenyl diphosphate. Reaction R05884. No gene is listed for this step.
8. Isopentenyl diphosphate <=> Dimethylallyl diphosphate. Reaction R01123. No gene is listed for this step.

## C10-C20 isoprenoid biosynthesis, bacteria (module M00364, partly present)
1. Dimethylallyl diphosphate + Isopentenyl diphosphate => Geranyl diphosphate. Dimethylallyl diphosphate + Isopentenyl diphosphate <=> Diphosphate + Geranyl diphosphate (R01658, EC 2.5.1.1). Catalysed by geranylgeranyl diphosphate synthase, type II: Calkro_1677.
2. Geranyl diphosphate + Isopentenyl diphosphate => trans,trans-Farnesyl diphosphate. Geranyl diphosphate + Isopentenyl diphosphate <=> Diphosphate + trans,trans-Farnesyl diphosphate (R02003, EC 2.5.1.10). Catalysed by geranylgeranyl diphosphate synthase, type II: Calkro_1677.
3. trans,trans-Farnesyl diphosphate + Isopentenyl diphosphate => Geranylgeranyl diphosphate. trans,trans-Farnesyl diphosphate + Isopentenyl diphosphate <=> Diphosphate + Geranylgeranyl diphosphate (R02061, EC 2.5.1.29). Catalysed by geranylgeranyl diphosphate synthase, type II: Calkro_1677.

## Further reactions
  trans,trans-Farnesyl diphosphate => di-trans,poly-cis-Undecaprenyl diphosphate. trans,trans-Farnesyl diphosphate + 8 Isopentenyl diphosphate <=> di-trans,poly-cis-Undecaprenyl diphosphate + 8 Diphosphate (R06447, EC 2.5.1.31). Catalysed by undecaprenyl diphosphate synthase: Calkro_0901.
  S-Farnesyl protein => Protein C-terminal S-farnesyl-L-cysteine. S-Farnesyl protein + H2O <=> Protein C-terminal S-farnesyl-L-cysteine + Peptide (R09845, EC 3.4.24.84). Catalysed by STE24 endopeptidase: Calkro_1113.

## Compounds on the reference map, across all species
Pyruvate; Acetyl-CoA; D-Glyceraldehyde 3-phosphate; Isopentenyl diphosphate; Dimethylallyl diphosphate; Acetoacetyl-CoA; Geranyl diphosphate; Geranylgeranyl diphosphate; (S)-3-Hydroxy-3-methylglutaryl-CoA; (R)-Mevalonate; trans,trans-Farnesyl diphosphate; (R)-5-Phosphomevalonate; (2E,6E)-Farnesol; (R)-5-Diphosphomevalonate; all-trans-Hexaprenyl diphosphate; cis-1,4-Polyisoprene; 2-trans,6-trans-Farnesal; all-trans-Nonaprenyl diphosphate; all-trans-Octaprenyl diphosphate; all-trans-Heptaprenyl diphosphate; Protein C-terminal S-farnesyl-L-cysteine; di-trans,poly-cis-Undecaprenyl diphosphate; Protein C-terminal S-farnesyl-L-cysteine methyl ester; Phytyl diphosphate; ditrans,polycis-Polyprenyl diphosphate; Polyprenol; 2-C-Methyl-D-erythritol 4-phosphate; 4-(Cytidine 5'-diphospho)-2-C-methyl-D-erythritol; 2-Phospho-4-(cytidine 5'-diphospho)-2-C-methyl-D-erythritol; 1-Deoxy-D-xylulose 5-phosphate; 2-C-Methyl-D-erythritol 2,4-cyclodiphosphate; 1-Hydroxy-2-methyl-2-butenyl 4-diphosphate; Isoprene; 2-cis,6-trans-Farnesyl diphosphate; all-trans-Decaprenyl diphosphate; trans,octacis-Decaprenyl diphosphate; Farnesylcysteine; 2-cis,6-cis-Farnesyl diphosphate; tritrans,heptacis-Undecaprenyl diphosphate; trans,polycis-Polyprenyl diphosphate; S-Farnesyl protein; trans,trans-Farnesyl phosphate; Isopentenyl phosphate; (R)-Mevalonate 3-phosphate; (R)-Mevalonate 3,5-bisphosphate; trans-Anhydromevalonate 5-phosphate

## Related pathways
  Glycolysis / Gluconeogenesis; Cysteine and methionine metabolism
